L-histidine degradation into L-glutamate in Arenibacter troitsensis

Class: Amino-acid degradation. Proteins placed by automatic annotation (unreviewed entries).

Sub-pathway: N-formimidoyl-L-glutamate from L-histidine
Step 1 of 3: histidine ammonia-lyase (EC 4.3.1.3). Genes: SAMN03080602_00074 (A0A1X7HWL8)
  L-histidine = trans-urocanate + NH4(+) [RHEA:21232]
Step 2 of 3: urocanate hydratase (EC 4.2.1.49). Genes: SAMN03080602_00072 (A0A1X7HVT4)
  4-imidazolone-5-propanoate = trans-urocanate + H2O [RHEA:13101]

Sub-pathway: L-glutamate from N-formimidoyl-L-glutamate (hydrolase route)
Step 1 of 1: formimidoylglutamase (EC 3.5.3.8). Genes: hutG (SAMN03080602_00068, A0A1X7HVM8)
  N-formimidoyl-L-glutamate + H2O = formamide + L-glutamate [RHEA:22492]
